Polypeptide chain elongation in Pseudotamlana carrageenivorans

Class: Protein biosynthesis. Proteins placed by automatic annotation (unreviewed entries).

Other members. Genes: efp (C1A40_15660, A0A2I7SLK0)
